Organism: Dietzia lutea. Proteins placed by automatic annotation (unreviewed entries).

Other members. Genes: pafA (A6035_07725, A0A2S1R724)

Pathway: protein pupylation (protein modification) in Dietzia lutea.
